Path2Models BMID000000142311: Arginine and proline metabolism
Organism: Francisella noatunensis subsp. orientalis (strain Toba 04)
32 reactions and 21 genes.
The model assigns no subsystems; reactions are grouped by the KEGG pathway of their KEGG reaction, so a group may be only a fragment of its pathway. Arrows are two-way because the pipeline did not curate directions.

- L-argininium(1+) + fumarate(2-) ⇌ (N(omega)-L-arginino)succinate(1-) in the intracellular. 2-(Nomega-L-arginino)succinate arginine-lyase (fumarate-forming) (EC 4.3.2.1), encoded by OOM_0257.
- H(+) + diphosphate(3-) + AMP + (N(omega)-L-arginino)succinate(1-) ⇌ L-citrulline zwitterion + ATP + L-aspartate(1-) in the intracellular. L-Citrulline:L-aspartate ligase (AMP-forming) (EC 6.3.4.5), encoded by OOM_0258.
- H(+) + L-citrulline zwitterion + phosphate ⇌ L-ornithinium(1+) + carbamoyl phosphate(2-) in the intracellular. Carbamoyl-phosphate:L-ornithine carbamoyltransferase (EC 2.1.3.3), encoded by OOM_0251.
- H2O + L-argininium(1+) ⇌ L-ornithinium(1+) + urea in the intracellular. L-Arginine amidinohydrolase (EC 3.5.3.1), encoded by OOM_0789.
- L-ornithinium(1+) + N-acetyl-L-glutamate(2-) ⇌ N(2)-acetyl-L-ornithine zwitterion + L-glutamate in the intracellular. N2-Acetyl-L-ornithine:L-glutamate N-acetyltransferase (EC 2.3.1.35), encoded by OOM_0253.
- H2O + N(2)-acetyl-L-ornithine zwitterion ⇌ L-ornithinium(1+) + acetate in the intracellular. N2-Acetyl-L-ornithine amidohydrolase (EC 3.5.1.14, 3.5.1.16), encoded by OOM_0253.
- L-ornithinium(1+) + 2-oxoglutarate ⇌ L-glutamic 5-semialdehyde zwitterion + L-glutamate in the intracellular. L-Ornithine:2-oxo-acid aminotransferase (EC 2.6.1.13), encoded by OOM_0255.
- H2O + L-glutamic 5-semialdehyde zwitterion + NAD(+) ⇌ 2 H(+) + NADH(2-) + L-glutamate in the intracellular. L-Glutamate 5-semialdehyde:NAD+ oxidoreductase (EC 1.5.1.12), encoded by OOM_1728.
- H2O + NADP(+) + L-glutamate ⇌ H(+) + NH4(+) + 2-oxoglutarate + NADPH in the intracellular. L-Glutamate:NADP+ oxidoreductase (deaminating) (EC 1.4.1.13, 1.4.1.2, 1.4.1.3, 1.4.1.4), encoded by OOM_0696 or OOM_0398 or OOM_1718.
- 2-oxoglutarate + 4-hydroxy-L-glutamate(1-) ⇌ L-glutamate + D-4-hydroxy-2-oxoglutarate in the intracellular. L-erythro-4-hydroxyglutamate:2-oxoglutarate aminotransferase (EC 2.6.1.1, 2.6.1.23), encoded by OOM_0398 or OOM_1718.
- 4-hydroxy-L-glutamate(1-) + oxaloacetate ⇌ D-4-hydroxy-2-oxoglutarate + D-aspartate(1-) in the intracellular. D-Aspartate:2-oxoglutarate aminotransferase (EC 2.6.1.21), encoded by OOM_0398 or OOM_1718.
- H(+) + L-glutamine zwitterion + ADP + phosphate ⇌ NH4(+) + ATP + L-glutamate in the intracellular. L-Glutamate:ammonia ligase (ADP-forming) (EC 6.3.1.2), encoded by OOM_0153 or OOM_0152.
- H2O + L-glutamine zwitterion ⇌ NH4(+) + L-glutamate in the intracellular. L-Glutamine amidohydrolase (EC 1.4.1.13, 1.4.7.1, 3.5.1.2, 3.5.1.38, 4.3.3.6, 6.3.5.4, 6.3.5.5), encoded by OOM_0152 or OOM_0153.
- 2 H2O + (S)-1-pyrroline-5-carboxylate + NAD(+) ⇌ H(+) + NADH(2-) + L-glutamate in the intracellular. (S)-1-pyrroline-5-carboxylate:NAD+ oxidoreductase (EC 1.5.1.-, 1.5.1.12), encoded by OOM_1728.
- 2 H2O + (S)-1-pyrroline-5-carboxylate + NADP(+) ⇌ H(+) + NADPH + L-glutamate in the intracellular. (S)-1-pyrroline-5-carboxylate:NADP+ oxidoreductase (EC 1.5.1.12), encoded by OOM_1728.
- H(+) + CoA + N-acetyl-L-glutamate(2-) ⇌ acetyl-CoA(4-) + L-glutamate in the intracellular. acetyl-CoA:L-glutamate N-acetyltransferase (EC 2.1.4.1, 2.3.1.1), encoded by OOM_0253.
- ATP + L-glutamate ⇌ L-gamma-glutamyl phosphate(2-) + ADP in the intracellular. ATP:L-glutamate 5-phosphotransferase (EC 2.7.2.11), encoded by OOM_0196.
- H2O + NAD(+) + L-glutamate ⇌ H(+) + NADH(2-) + NH4(+) + 2-oxoglutarate in the intracellular. L-glutamate:NAD+ oxidoreductase (deaminating) (EC 1.4.1.2, 1.4.1.3, 1.4.1.4), encoded by OOM_0696 or OOM_0398 or OOM_1718.
- H(+) + H(+) + NADH(2-) + (S)-1-pyrroline-5-carboxylate ⇌ L-proline + NAD(+) in the intracellular. L-Proline:NAD+ 5-oxidoreductase (EC 1.5.1.2, 1.5.99.8), encoded by OOM_0759 or OOM_1728.
- H(+) + H(+) + NADH(2-) + 1-pyrroline-3-hydroxy-5-carboxylate ⇌ NAD(+) + trans-4-hydroxy-L-proline zwitterion in the intracellular. trans-4-Hydroxy-L-proline:NAD+ 5-oxidoreductase (EC 1.5.1.12, 1.5.1.2), encoded by OOM_0759.
- H(+) + H(+) + NADPH + 1-pyrroline-3-hydroxy-5-carboxylate ⇌ NADP(+) + trans-4-hydroxy-L-proline zwitterion in the intracellular. trans-4-Hydroxy-L-proline:NADP+ 5-oxidoreductase (EC 1.5.1.12, 1.5.1.2), encoded by OOM_0759.
- H(+) + FADH2 + 1-pyrroline-3-hydroxy-5-carboxylate ⇌ trans-4-hydroxy-L-proline zwitterion + FAD in the intracellular. trans-4-Hydroxy-L-proline:(acceptor) oxidoreductase (EC 1.5.-.-, 1.5.1.12, 1.5.99.8), encoded by OOM_0759.
- H(+) + N-acetyl-L-gamma-glutamyl phosphate(3-) + NADPH ⇌ 2-acetamido-5-oxopentanoate + NADP(+) + phosphate in the intracellular. N-acetyl-L-glutamate-5-semialdehyde:NADP+ 5-oxidoreductase (phosphrylating) (EC 1.2.1.38), encoded by OOM_0254.
- 2 H(+) + (S)-1-pyrroline-5-carboxylate + NADPH ⇌ L-proline + NADP(+) in the intracellular. L-Proline:NADP+ 5-oxidoreductase (EC 1.5.1.2), encoded by OOM_0759 or OOM_1728.
- 2 H2O + NADP(+) + 1-pyrroline-3-hydroxy-5-carboxylate ⇌ H(+) + 4-hydroxy-L-glutamate(1-) + NADPH in the intracellular. L-1-Pyrroline-3-hydroxy-5-carboxylate:NADP+ oxidoreductase (EC 1.5.1.12), encoded by OOM_1728.
- 2 H2O + NAD(+) + 1-pyrroline-3-hydroxy-5-carboxylate ⇌ H(+) + NADH(2-) + 4-hydroxy-L-glutamate(1-) in the intracellular. L-1-Pyrroline-3-hydroxy-5-carboxylate:NAD+ oxidoreductase (EC 1.5.1.-, 1.5.1.12), encoded by OOM_1728.
- H2O + L-4-hydroxyglutamate semialdehyde + NAD(+) ⇌ 2 H(+) + NADH(2-) + 4-hydroxy-L-glutamate(1-) in the intracellular. L-erythro-4-Hydroxyglutamate:NAD+ oxidoreductase (EC 1.5.1.12, 1.5.99.8), encoded by OOM_1728.
- H(+) + AH2 + (S)-1-pyrroline-5-carboxylate ⇌ L-proline + an oxidized electron acceptor in the intracellular. L-proline:(acceptor) oxidoreductase (EC 1.5.99.8), encoded by OOM_1728 or OOM_0759.
- H2O + a peptide ⇌ L-proline + a peptide in the intracellular. R00135 (EC 3.4.11.5), encoded by OOM_1782.
- L-ornithinium(1+) ⇌ L-proline + NH4(+) in the intracellular. L-ornithine ammonia-lyase (cyclizing; L-proline-forming) (EC 4.3.1.12), encoded by OOM_0787.
- 2 H(+) + urea + H2O ⇌ CO(2) + 2 NH4(+) in the intracellular. Urea amidohydrolase (EC 3.5.1.5), encoded by OOM_0197 or OOM_0198 or OOM_0199.
- ATP + N-acetyl-L-glutamate(2-) ⇌ N-acetyl-L-gamma-glutamyl phosphate(3-) + ADP in the intracellular. ATP:N-acetyl-L-glutamate 5-phosphotransferase (EC 2.7.2.8), encoded by OOM_0252.